Organism: Magnolia biondii
Source: MapMan bin assignment (PLAZA 5.0)

Genes assigned to this bin (1):
- MBI05_g46137_MAGBIO

MapMan bin: Phytohormone action > jasmonic acid > biosynthesis > OPC-8:CoA synthetase (ACS)
Identifier: 11.7.1.7
Parent bin: Phytohormone action > jasmonic acid > biosynthesis
